S-adenosyl-L-methionine biosynthesis in Plasmodium ovale

Class: Amino-acid biosynthesis. Proteins placed by automatic annotation (unreviewed entries).

Sub-pathway: S-adenosyl-L-methionine from L-methionine
Step 1 of 1: methionine adenosyltransferase (EC 2.5.1.6). Genes: SAMS (POCGH01_07029600, A0A1C3KQW2)
  L-methionine + ATP + H2O = S-adenosyl-L-methionine + phosphate + diphosphate [RHEA:21080]
